MapMan bin: RNA biosynthesis > transcriptional activation > NF-Y transcription factor complex
Species: Chondrus crispus
Database: MapMan bin assignment (Mercator4 X4, Ensembl Plants 39)
Identifier: 15.7.54
Parent bin: RNA biosynthesis > transcriptional activation
Child terms with annotated genes: RNA biosynthesis > transcriptional activation > NF-Y transcription factor complex > NF-YC component (1)

RNA biosynthesis > transcriptional activation > NF-Y transcription factor complex > NF-YC component (1):
- CHC_T00006861001 (hypothetical protein)
